Butanoate metabolism in Parageobacillus thermantarcticus

Class: Lipid metabolism. Proteins placed by automatic annotation (unreviewed entries).

Other members. Genes: SAMN05192569_100432 (A0A1I0SS63)
